Protein translocation > chloroplast > thylakoid membrane SRP insertion system > SRP43-SRP54 transit complex > component cpSRP54
Actinidia chinensis, MapMan bin assignment (PLAZA 5.0)

Identifier: 23.1.7.3.2
Parent bin: Protein translocation > chloroplast > thylakoid membrane SRP insertion system > SRP43-SRP54 transit complex

Genes assigned to this bin (1):
- Actinidia07924
